Cytoskeleton > microtubular network > alpha-beta-Tubulin heterodimer
Arabidopsis thaliana, MapMan bin assignment (Mercator4 X4, Ensembl Plants 39)

Identifier: 20.1.1
Parent bin: Cytoskeleton > microtubular network
Child terms with annotated genes: Cytoskeleton > microtubular network > alpha-beta-Tubulin heterodimer > alpha-Tubulin component (5); Cytoskeleton > microtubular network > alpha-beta-Tubulin heterodimer > beta-Tubulin component (6)

Cytoskeleton > microtubular network > alpha-beta-Tubulin heterodimer > alpha-Tubulin component (5):
TUA1 TUA4 TUA2 TUA5 TUA6

Cytoskeleton > microtubular network > alpha-beta-Tubulin heterodimer > beta-Tubulin component (6):
TUB3, TUB5, TUB6, TUB7, TUB8, TUB9
